Glycerol degradation via glycerol kinase pathway in Arthrobacter oryzae

Class: Polyol metabolism. Proteins placed by automatic annotation (unreviewed entries).

Sub-pathway: sn-glycerol 3-phosphate from glycerol
Step 1 of 1: glycerol kinase (EC 2.7.1.30). Genes: glpK (D7003_07155, A0A3N0C4K3)
  glycerol + ATP = sn-glycerol 3-phosphate + ADP + H(+) [RHEA:21644]
